Protein translocation > chloroplast > thylakoid membrane SRP insertion system > SRP43-SRP54 transit complex
Actinidia chinensis, MapMan bin assignment (PLAZA 5.0)

Identifier: 23.1.7.3
Parent bin: Protein translocation > chloroplast > thylakoid membrane SRP insertion system
Child terms with annotated genes: Protein translocation > chloroplast > thylakoid membrane SRP insertion system > SRP43-SRP54 transit complex > component cpSRP43 (1); Protein translocation > chloroplast > thylakoid membrane SRP insertion system > SRP43-SRP54 transit complex > component cpSRP54 (1)

Protein translocation > chloroplast > thylakoid membrane SRP insertion system > SRP43-SRP54 transit complex > component cpSRP43 (1):
- Actinidia20546

Protein translocation > chloroplast > thylakoid membrane SRP insertion system > SRP43-SRP54 transit complex > component cpSRP54 (1):
Actinidia07924
